Polypeptide chain elongation in Dyella monticola

Class: Protein biosynthesis. Proteins placed by automatic annotation (unreviewed entries).

Other members. Genes: efp (DWU98_02325, A0A370X8V1)
